L-leucine biosynthesis in Treponema succinifaciens DSM 2489

Class: Amino-acid biosynthesis. Proteins placed by automatic annotation (unreviewed entries).

Sub-pathway: L-leucine from 3-methyl-2-oxobutanoate
Step 1 of 4: 2-isopropylmalate synthase (EC 2.3.3.13). Genes: leuA (Tresu_1446, F2NS48)
  3-methyl-2-oxobutanoate + acetyl-CoA + H2O = (2S)-2-isopropylmalate + CoA + H(+) [RHEA:21524]
Step 3 of 4: 3-isopropylmalate dehydrogenase (EC 1.1.1.85). Genes: leuB (Tresu_0831, F2NY08)
  (2R,3S)-3-isopropylmalate + NAD(+) = 4-methyl-2-oxopentanoate + CO2 + NADH [RHEA:32271]
Step 4 of 4: branched-chain-amino-acid transaminase (EC 2.6.1.42). Genes: Tresu_2160 (F2NWA8)
  L-valine + 2-oxoglutarate = 3-methyl-2-oxobutanoate + L-glutamate [RHEA:24813]
  L-leucine + 2-oxoglutarate = 4-methyl-2-oxopentanoate + L-glutamate [RHEA:18321]
  L-isoleucine + 2-oxoglutarate = (S)-3-methyl-2-oxopentanoate + L-glutamate [RHEA:24801]
